A KEGG organism pathway
Organism: Equus caballus (horse) (Eukaryotes > Animals > Mammals > Perissodactyla)
Derived from the reference map by orthology, which does not show that the pathway is active here.

Interactions and regulation (reference wiring, genes placed by orthology)
- LOC100051526 activates SYK.
- SYK activates MAP3K7.
- MAP3K7 activates MAP2K1/MAP2K2 by phosphorylation.
- MAP2K1/MAP2K2 activates MAPK1/MAPK3 by phosphorylation.
- MAPK1/MAPK3 indirectly activates the complex of CYBB + CYBA + NCF1 + NCF2 + RAC1/RAC2 + NCF4.
- The complex of CYBB + CYBA + NCF1 + NCF2 + RAC1/RAC2 + NCF4 activates Hydrogen peroxide/Superoxide.
- Hydrogen peroxide/Superoxide indirectly activates ELANE.
- ELANE changes state to ELANE.
- RAF1 activates MAP2K1/MAP2K2 by phosphorylation.
- TLR7/TLR8 indirectly activates the complex of CYBB + CYBA + NCF1 + NCF2 + RAC1/RAC2 + NCF4.
- 12-O-Tetradecanoylphorbol 13-acetate indirectly activates PRKCA/PRKCB/PRKCG.
- PRKCA/PRKCB/PRKCG activates ATG7.
- PRKCA/PRKCB/PRKCG indirectly activates the complex of CYBB + CYBA + NCF1 + NCF2 + RAC1/RAC2 + NCF4.
- 100146643 [IGH] binds 100059796 [FCGR1A]/111773647 [FCGR1A] and LOC100051733/LOC100065733/LOC100147417.
- LOC100051733/LOC100065733/LOC100147417 binds SYK.
- SYK activates PLCB2 group (PLCB2, PLCB1, PLCB3, PLCB4, PLCG1, PLCG2) and PIK3CD group (PIK3CD, PIK3CA, PIK3CB, PIK3R3, PIK3R1, PIK3R2).
- SYK indirectly activates MAPK1/MAPK3.
- PLCB2 group activates Diacylglycerol and D-myo-Inositol 1,4,5-trisphosphate.
- Diacylglycerol activates PRKCA/PRKCB/PRKCG.
- PIK3CD group activates Phosphatidylinositol-3,4,5-trisphosphate.
- Phosphatidylinositol-3,4,5-trisphosphate activates AKT2/AKT3/AKT1 and NFKB1/RELA.
- AKT2/AKT3/AKT1 indirectly activates MTOR.
- MTOR indirectly activates ATG7.
- SRC activates 100059796 [FCGR1A]/111773647 [FCGR1A], LOC100051733/LOC100065733/LOC100147417, ITGAM/ITGB2/100056049 [ITGB2], ITGAL/ITGB2/100056049 [ITGB2], CLEC7A, ITGAM, CR1L and C5AR1.
- CLEC7A binds SYK.
- ITGAL/ITGB2/100056049 [ITGB2] binds SYK.
- ITGAM/ITGB2/100056049 [ITGB2] binds SYK.
- C5AR1 binds SYK.
- C5AR1 indirectly activates Calcium cation.
- Calcium cation indirectly activates PADI4.
- PADI4 changes state to PADI4.
- CR1L binds SYK.
- CR1L indirectly activates Calcium cation.
- ITGAM binds SYK.
- ITGAM indirectly activates Calcium cation.
- VDAC1 group (VDAC1, VDAC2, VDAC3, SLC25A4, SLC25A5, SLC25A31, SLC25A6, PPIF) indirectly activates Hydrogen peroxide/Superoxide.
- MPO changes state to MPO.
- beta-D-Glucan activates ITGAM/ITGB2/100056049 [ITGB2] and ITGAL/ITGB2/100056049 [ITGB2].
- beta-D-Glucan activates CLEC7A.
- Mannan activates ITGAM/ITGB2/100056049 [ITGB2] and ITGAL/ITGB2/100056049 [ITGB2].
- Formylmethionyl-leucyl-phenylalanine methyl ester activates FPR2B/FPR2A/FPR2C.
- FPR2B/FPR2A/FPR2C indirectly activates PLCB2 group and PIK3CD group.
- LOC100060539/LOC100060505 activates ITGAM.
- LOC100060539/LOC100060505 activates CR1L.
- C5 activates C5AR1.
- Lipopolysaccharide activates TLR2 and TLR4/111771935 [TLR4].
- TLR4/111771935 [TLR4] indirectly activates MAPK11 group (MAPK11, MAPK12, MAPK14, MAPK13).
- TLR2 indirectly activates MAPK1/MAPK3.
- The complex of ITGA2B + ITGB3 binds FGA/FGB/FGG.
- FGA/FGB/FGG binds ITGAM/ITGB2/100056049 [ITGB2].
- HMGB1 activates TLR2 and TLR4/111771935 [TLR4].
- VWF binds ITGAM/ITGB2/100056049 [ITGB2].
- CASP4/100069322 [CASP4] activates GSDMD.
- SELP activates SELPLG.
- HMGB1 activates AGER.
- CASP1 activates GSDMD.

Genes
- LOC100051526 (100051526): low affinity immunoglobulin gamma Fc region receptor III-B precursor [K06463]
- SYK (100063383): tyrosine-protein kinase SYK isoform X3 [K05855; EC 2.7.10.2]
- MAP3K7 (100065841): mitogen-activated protein kinase kinase kinase 7 isoform X2 [K04427; EC 2.7.11.25]
- RAF1 (100051110): RAF proto-oncogene serine/threonine-protein kinase isoform X1 [K04366; EC 2.7.11.1]
- MAP2K1 (100065996): dual specificity mitogen-activated protein kinase kinase 1 isoform X2 [K04368; EC 2.7.12.2]
- MAP2K2 (100063190): dual specificity mitogen-activated protein kinase kinase 2 [K04369; EC 2.7.12.2]
- MAPK1 (100057701): mitogen-activated protein kinase 1 isoform X2 [K04371; EC 2.7.11.24]
- MAPK3 (100066173): mitogen-activated protein kinase 3 [K04371; EC 2.7.11.24]
- CYBB (100050132): cytochrome b-245 heavy chain [K21421; EC 1.-.-.-]
- NCF1 (100146522): neutrophil cytosol factor 1 [K08011]
- CYBA (100049843): cytochrome b-245 light chain isoform X1 [K08009]
- NCF2 (100051787): neutrophil cytosol factor 2 [K08010]
- NCF4 (100069566): neutrophil cytosol factor 4 [K08012]
- RAC1 (100061732): ras-related C3 botulinum toxin substrate 1 isoform X1 [K04392]
- RAC2 (100054701): ras-related C3 botulinum toxin substrate 2 isoform X2 [K07860]
- TLR7 (791248): toll-like receptor 7 [K05404]
- TLR8 (100054367): toll-like receptor 8 precursor [K10170]
- ELANE (111774155): neutrophil elastase [K01327; EC 3.4.21.37]
- MPO (100070920): myeloperoxidase [K10789; EC 1.11.2.2]
- ACTG1 (100050139): actin, cytoplasmic 2 [K05692]
- ACTB (100033878): actin, cytoplasmic 1 [K05692]
- VDAC1 (100062974): voltage-dependent anion-selective channel protein 1 [K05862]
- VDAC2 (100064276): voltage-dependent anion-selective channel protein 2 [K15040]
- VDAC3 (100050036): voltage-dependent anion-selective channel protein 3 [K15041]
- SLC25A4 (100050762): ADP/ATP translocase 1 [K05863]
- SLC25A5 (100059103): ADP/ATP translocase 2 [K05863]
- SLC25A31 (100071908): ADP/ATP translocase 4 [K05863]
- SLC25A6 (100146128): ADP/ATP translocase 3 [K05863]
- PPIF (100073016): peptidyl-prolyl cis-trans isomerase F, mitochondrial [K09565; EC 5.2.1.8]
- PADI4 (100049826): protein-arginine deiminase type-4 isoform X1 [K24669; EC 3.5.3.15]
- 100146643: immunoglobulin epsilon heavy chain [K06856]
- 100059796: LOW QUALITY PROTEIN: high affinity immunoglobulin gamma Fc receptor I [K06498]
- 111773647: high affinity immunoglobulin gamma Fc receptor I-like [K06498]
- LOC100051733 (100051733): low affinity immunoglobulin gamma Fc region receptor II-a isoform X1 [K06472]
- LOC100065733 (100065733): low affinity immunoglobulin gamma Fc region receptor III isoform X1 [K06472]
- LOC100147417 (100147417): uncharacterized protein LOC100147417 isoform X1 [K06472]
- ITGAM (100064803): integrin alpha-M isoform X1 [K06461]
- ITGB2 (100056128): integrin beta-2 [K06464]
- 100056049: integrin beta-2 [K06464]
- ITGAL (100065508): integrin alpha-L isoform X2 [K05718]
- CLEC7A (100053863): C-type lectin domain family 7 member A isoform X1 [K10074]
- SRC (100069870): proto-oncogene tyrosine-protein kinase Src isoform X1 [K05704; EC 2.7.10.2]
- PLCB2 (100057315): 1-phosphatidylinositol 4,5-bisphosphate phosphodiesterase beta-2 isoform X1 [K05858; EC 3.1.4.11]
- PLCB1 (100051558): 1-phosphatidylinositol 4,5-bisphosphate phosphodiesterase beta-1 isoform X1 [K05858; EC 3.1.4.11]
- PLCB3 (100055407): 1-phosphatidylinositol 4,5-bisphosphate phosphodiesterase beta-3 [K05858; EC 3.1.4.11]
- PLCB4 (100051485): 1-phosphatidylinositol 4,5-bisphosphate phosphodiesterase beta-4 isoform X1 [K05858; EC 3.1.4.11]
- PLCG1 (100070545): 1-phosphatidylinositol 4,5-bisphosphate phosphodiesterase gamma-1 isoform X3 [K01116; EC 3.1.4.11]
- PLCG2 (100055670): 1-phosphatidylinositol 4,5-bisphosphate phosphodiesterase gamma-2 isoform X2 [K05859; EC 3.1.4.11]
- PRKCA (100063318): protein kinase C alpha type isoform X1 [K02677; EC 2.7.11.13]
- PRKCB (100069215): protein kinase C beta type isoform X1 [K19662; EC 2.7.11.13]
- PRKCG (100062549): protein kinase C gamma type [K19663; EC 2.7.11.13]
- ATG7 (100051544): ubiquitin-like modifier-activating enzyme ATG7 isoform X3 [K08337]
- FPR2B (100062735): N-formyl peptide receptor 2 [K04173]
- FPR2A (100062768): N-formyl peptide receptor 2 [K04173]
- FPR2C (100062696): N-formyl peptide receptor 2-like [K04173]
- PIK3CD (100051623): phosphatidylinositol 4,5-bisphosphate 3-kinase catalytic subunit delta isoform isoform X1 [K00922; EC 2.7.1.153]
- PIK3CA (100058141): phosphatidylinositol 4,5-bisphosphate 3-kinase catalytic subunit alpha isoform isoform X1 [K00922; EC 2.7.1.153]
- PIK3CB (100051753): phosphatidylinositol 4,5-bisphosphate 3-kinase catalytic subunit beta isoform [K00922; EC 2.7.1.153]
- PIK3R3 (100052122): phosphatidylinositol 3-kinase regulatory subunit gamma isoform X1 [K02649]
- PIK3R1 (100050227): phosphatidylinositol 3-kinase regulatory subunit alpha isoform X3 [K02649]
- PIK3R2 (100146348): phosphatidylinositol 3-kinase regulatory subunit beta [K02649]
- AKT2 (100064671): RAC-beta serine/threonine-protein kinase [K04456; EC 2.7.11.1]
- AKT3 (100054961): RAC-gamma serine/threonine-protein kinase isoform X1 [K04456; EC 2.7.11.1]
- AKT1 (100061130): RAC-alpha serine/threonine-protein kinase isoform X1 [K04456; EC 2.7.11.1]
- MTOR (100051341): serine/threonine-protein kinase mTOR isoform X3 [K07203; EC 2.7.11.1]
- NFKB1 (100067894): nuclear factor NF-kappa-B p105 subunit isoform X4 [K02580]
- RELA (100057483): transcription factor p65 [K04735]
- LOC100060539 (100060539): complement C3 [K03990]
- LOC100060505 (100060505): complement C3-like [K03990]
- CR1L (106783153): LOW QUALITY PROTEIN: complement component receptor 1-like protein [K04011]
- C5 (100067655): complement C5 [K03994]
- C5AR1 (100065997): C5a anaphylatoxin chemotactic receptor 1 isoform X2 [K04010]
- HMGB1 (100033873): high mobility group protein B1 [K10802]
- TLR2 (100009701): toll-like receptor 2 precursor [K10159]
- TLR4 (100066890): toll-like receptor 4 precursor [K10160]
- 111771935: toll-like receptor 4 [K10160]
- MAPK11 (100056278): mitogen-activated protein kinase 11 isoform X1 [K04441; EC 2.7.11.24]
- MAPK12 (100056239): mitogen-activated protein kinase 12 [K04441; EC 2.7.11.24]
- MAPK14 (100063532): mitogen-activated protein kinase 14 isoform X1 [K04441; EC 2.7.11.24]
- MAPK13 (106782258): mitogen-activated protein kinase 13 [K04441; EC 2.7.11.24]
- ITGA2B (100009697): integrin alpha-IIb precursor [K06476]
- ITGB3 (100009709): integrin beta-3 precursor [K06493]
- FGA (100069763): fibrinogen alpha chain [K03903]
- FGB (100069774): fibrinogen beta chain [K03904]
- FGG (100147221): fibrinogen gamma chain [K03905]
- GP1BA (100072850): platelet glycoprotein Ib alpha chain [K06261]
- VWF (100059472): von Willebrand factor precursor [K03900]
- SELP (100009695): P-selectin [K06496]
- SELPLG (100034025): P-selectin glycoprotein ligand 1 precursor [K06544]
- AGER (100051699): advanced glycosylation end product-specific receptor isoform X1 [K19722]
- 100069322: caspase-13-like [K04394; EC 3.4.22.57, 3.4.22.64]
- CASP4 (100069303): caspase 4, apoptosis-related cysteine peptidase [K04394; EC 3.4.22.57, 3.4.22.64]
- CASP1 (100033888): caspase-1 [K01370; EC 3.4.22.36]
- GSDMD (100063519): gasdermin-D [K20917]
- HAT1 (100063802): histone acetyltransferase type B catalytic subunit [K11303; EC 2.3.1.48]
- H2AC4 (100053105): histone H2A type 1 [K11251]
- MACROH2A2 (100063355): core histone macro-H2A.2 isoform X1 [K11251]
- H2AC25 (100061017): histone H2A type 3 [K11251]
- H2AC8 (100053897): histone H2A type 1-B/E [K11251]
- H2AC17 (100052624): histone H2A type 1 [K11251]
- H2AC19 (100054058): histone H2A type 2-A [K11251]
- H2AC6 (100053545): histone H2A type 1-C [K11251]
- MACROH2A1 (100062747): core histone macro-H2A.1 isoform X1 [K11251]
- H2AC15 (100052942): histone H2A type 1-D [K11251]
- H2AC5 (100053206): histone H2A type 1-E [K11251]
- H2AZ2 (100629965): histone H2A.V [K11251]
- H2AC14 (100147394): histone H2A type 1 [K11251]
- H2AC16 (100052837): histone H2A type 1 [K11251]
- H2AC10 (100054424): histone H2A type 1-D [K11251]
- H2AB3 (102149092): histone H2A-Bbd type 2/3 [K11251]
- H2AC12 (100053325): histone H2A type 1-H [K11251]
- H2AC9 (100054146): histone H2A type 1-E [K11251]
- H2AL3 (100055360): histone H2A-Bbd type 1 [K11251]
- H2AC13 (100063021): histone H2A type 1-H [K11251]
- H2AZ1 (100146489): histone H2A.Z [K11251]
- H2AJ (102150778): histone H2A.J [K11251]
- H2AC20 (100058587): histone H2A type 2-C [K11251]
- H2AC11 (100053378): histone H2A type 1 [K11251]
- H2AC7 (100053994): histone H2A type 1-D [K11251]
- H2AC18P (100054113): LOW QUALITY PROTEIN: histone H2A type 2-A-like [K11251]
- H2AC21 (106783189): histone H2A type 2-B [K11251]
- H2AX (111774230): histone H2AX [K11251]
- 111771533: histone H2A-Bbd type 2/3-like [K11251]
- H2AL1Q (111771537): histone H2A-Bbd type 1-like [K11251]
- H2AB1 (111771646): histone H2A-Bbd type 2/3-like [K11251]
- H2BC27 (100060980): histone H2B type 3-A [K11252]
- H2BC5 (100053645): histone H2B type 1-M [K11252]
- LOC100147687 (100147687): histone H2B-like [K11252]
- H2BC17 (100052568): histone H2B type 2-E [K11252]
- H2BL1 (100073295): histone H2B subacrosomal variant [K11252]
- H2BC15 (100052889): histone H2B type 1-N [K11252]
- H2BC18 (100059737): histone H2B type 2-F [K11252]
- H2BC10 (100054473): histone H2B type 1 [K11252]
- H2BC7 (100068222): histone H2B type 1 [K11252]
- H2BC20 (100053968): histone H2B type 2-E [K11252]
- H2BC21 (100054211): histone H2B type 2-E [K11252]
- H2BC8 (100053847): histone H2B type 1 [K11252]
- H2BC19 (100054015): histone H2B type 2-E [K11252]
- H2BC6 (100053695): histone H2B type 1 [K11252]
- H2BC9 (100068321): histone H2B type 1-L [K11252]
- H2BC3 (100053156): histone H2B type 1-B [K11252]
- H2BC1 (100052703): histone H2B type 1-A [K11252]
- H2BC11 (100053472): histone H2B type 1-J [K11252]
- H2BC12 (100053279): histone H2B type 1-K [K11252]
- H2BC4 (100053499): histone H2B type 1 [K11252]
- H2BC16 (100062934): histone H2B type 2-E [K11252]
- H2BW4 (100053978): late histone H2B.L4-like [K11252]
- H2BW2 (100054123): late histone H2B.L4-like [K11252]
- H2BK1 (102150908): late histone H2B.L4-like [K11252]
- H2BC26 (102150902): histone H2B type 3-B [K11252]
- H2BC25 (100054193): histone H2B type 2-E-like [K11252]
- 111772364: late histone H2B.L4-like [K11252]
- LOC111772365 (111772365): late histone H2B.L4-like [K11252]
- H2BC13 (100053181): LOW QUALITY PROTEIN: putative histone H2B type 2-D [K11252]
- H2BW1 (111771477): late histone H2B.L4-like [K11252]
- H4C7 (100054332): histone H4 [K11254]
- H4C1 (100053018): histone H4 [K11254]
- H4C8 (100054521): histone H4 [K11254]
- H4C3 (100053403): histone H4 [K11254]
- H4C16 (100063835): histone H4 [K11254]
- H4C14 (100054164): histone H4 [K11254]
- H4C11 (100630823): histone H4 [K11254]
- H4C15 (100054253): LOW QUALITY PROTEIN: histone H4 [K11254]
- H4C4 (106782239): histone H4 [K11254]
- H4C9 (106782250): histone H4 [K11254]
- H4C13 (100052511): histone H4 [K11254]
- H4C2 (102148494): histone H4-like [K11254]
- H3C11 (100052783): histone H3.1 [K11253]
- 100059700: histone H3 [K11253]
- H3-4 (100061535): histone H3.1 [K11253]
- H3C1 (100068151): histone H3.1 [K11253]
- H3C7 (100054378): uncharacterized protein LOC100054378 [K11253]
- H3C2 (100053065): histone H3.1 [K11253]
- H3-3A (100054462): histone H3.3 [K11253]
- H3C5 (106782280): histone H3.1 [K11253]
- H3C3 (100053259): histone H3.1 [K11253]
- H3C15 (111773533): LOW QUALITY PROTEIN: histone H3 [K11253]
- H3C4 (102149722): histone H3.1-like [K11253]
- 106782249: LOW QUALITY PROTEIN: histone H3.1 [K11253]
- 111774036: histone H3.3 [K11253]
- H4C19 (100054236): uncharacterized protein LOC100054236 [K11253]
- HDAC2 (100072578): histone deacetylase 2 [K06067; EC 3.5.1.98]
- HDAC1 (100070281): histone deacetylase 1 [K06067; EC 3.5.1.98]
- HDAC3 (100061405): histone deacetylase 3 [K11404; EC 3.5.1.98]
- HDAC5 (100051252): histone deacetylase 5 isoform X1 [K11406; EC 3.5.1.98]
- HDAC4 (100067014): histone deacetylase 4 isoform X1 [K11406; EC 3.5.1.98]
- HDAC6 (100062208): histone deacetylase 6 isoform X1 [K11407; EC 3.5.1.98]
- HDAC7 (100050617): histone deacetylase 7 isoform X4 [K11408; EC 3.5.1.98]
- HDAC8 (100052401): histone deacetylase 8 isoform X1 [K11405; EC 3.5.1.98]
- HDAC9 (106780857): histone deacetylase 9 isoform X1 [K11409; EC 3.5.1.98]
- HDAC10 (100146361): histone deacetylase 10 isoform X4 [K18671; EC 3.5.1.98]
- HDAC11 (100055240): histone deacetylase 11 isoform X1 [K11418; EC 3.5.1.98]
- AZU1 (100146319): azurocidin [K24665]
- CTSG (100053921): cathepsin G [K01319; EC 3.4.21.20]
- ECATH-2 (100033946): myeloid cathelicidin 2 precursor [K13916]
- ECATH-3 (100034135): myeloid cathelicidin 3 precursor [K13916]
- LOC100064172 (100064172): cathelicidin antimicrobial peptide [K13916]
- LOC111768487 (111768487): cathelicidin antimicrobial peptide [K13916]
- CLCN3 (100061225): H(+)/Cl(-) exchange transporter 3 isoform X3 [K05012]
- CLCN4 (100049933): H(+)/Cl(-) exchange transporter 4 isoform X1 [K05012]
- CLCN5 (100052289): H(+)/Cl(-) exchange transporter 5 isoform X1 [K05012]
- AQP9 (100054508): aquaporin-9 isoform X1 [K09877]

Compounds on the reference map, across all species
Hydrogen peroxide; DNA; Calcium cation; Diacylglycerol; Lipopolysaccharide; Mannan; Hyaluronate; beta-D-Glucan; Superoxide; D-myo-Inositol 1,4,5-trisphosphate; 12-O-Tetradecanoylphorbol 13-acetate; Phosphatidylinositol-3,4,5-trisphosphate; Formylmethionyl-leucyl-phenylalanine methyl ester

This pathway is Neutrophil extracellular trap formation - Equus caballus (horse).
KEGG pathway ecb04613
Class: Organismal Systems > Immune system

Neutrophils play a central role in innate immune defense. One of the mechanisms of neutrophil action is the formation of neutrophil extracellular traps (NETs), the extracellular structures composed of chromatin coated with histones, proteases and granular and cytosolic proteins that help catch and kill microorganisms. NETs are formed by a process known as "NETosis" that can be triggered by microorganisms and endogenous stimuli, such as damage-associated molecular patterns and immune complexes, and involves activation in most cases of nicotinamide adenine dinucleotide phosphate (NADPH)-oxidase, which produces reactive oxygen species (ROS). Recent study has reported that there are two different mechanisms of NETosis, including a lytic NETosis and a vital NETosis. Lytic NETosis begins with nuclear delobulation and the disassembly of the nuclear envelope and continues with loss of cellular polarization, chromatin decondensation and plasma membrane rupture. Vital NETosis can occur independently of cell death and involves the secreted expulsion of nuclear chromatin that is accompanied by the release of granule proteins through degranulation.

Related pathways
- MAPK signaling pathway; Calcium signaling pathway; Autophagy - animal; PI3K-Akt signaling pathway; Complement and coagulation cascades; Platelet activation; Toll-like receptor signaling pathway; NOD-like receptor signaling pathway; Fc gamma R-mediated phagocytosis

References
- Van Avondt K and Hartl D. Mechanisms and disease relevance of neutrophil extracellular trap formation. Eur J Clin Invest 48 Suppl 2:e12919 (2018) doi:10.1111/eci.12919
- Sorvillo N et al. Extracellular DNA NET-Works With Dire Consequences for Health. Circ Res 125:470-488 (2019) doi:10.1161/CIRCRESAHA.119.314581
- Papayannopoulos V. Neutrophil extracellular traps in immunity and disease. Nat Rev Immunol 18:134-147 (2018) doi:10.1038/nri.2017.105
- Liu FC et al. Role of neutrophil extracellular traps following injury. Shock 41:491-8 (2014) doi:10.1097/SHK.0000000000000146
- Yang H et al. New Insights into Neutrophil Extracellular Traps: Mechanisms of Formation and Role in Inflammation. Front Immunol 7:302 (2016) doi:10.3389/fimmu.2016.00302
- Zawrotniak M et al. Aspartic Proteases and Major Cell Wall Components in Candida albicans Trigger the Release of Neutrophil Extracellular Traps. Front Cell Infect Microbiol 7:414 (2017) doi:10.3389/fcimb.2017.00414
- Honda M and Kubes P. Neutrophils and neutrophil extracellular traps in the liver and gastrointestinal system. Nat Rev Gastroenterol Hepatol 15:206-221 (2018) doi:10.1038/nrgastro.2017.183
- Hamam HJ and Palaniyar N. Post-Translational Modifications in NETosis and NETs-Mediated Diseases. Biomolecules 9:E369 (2019) doi:10.3390/biom9080369
- Burgener SS and Schroder K. Neutrophil Extracellular Traps in Host Defense. Cold Spring Harb Perspect Biol 12:a037028 (2020) doi:10.1101/cshperspect.a037028
- Vorobjeva NV and Chernyak BV. NETosis: Molecular Mechanisms, Role in Physiology and Pathology. Biochemistry (Mosc) 85:1178-1190 (2020) doi:10.1134/S0006297920100065
- Ravindran M et al. Neutrophil Extracellular Trap Formation: Physiology, Pathology, and Pharmacology. Biomolecules 9:E365 (2019) doi:10.3390/biom9080365
- Jorch SK and Kubes P. An emerging role for neutrophil extracellular traps in noninfectious disease. Nat Med 23:279-287 (2017) doi:10.1038/nm.4294
- Goggs R et al. Neutrophil-Extracellular Traps, Cell-Free DNA, and Immunothrombosis in Companion Animals: A Review. Vet Pathol 57:6-23 (2020) doi:10.1177/0300985819861721
- Kim SJ and Jenne CN. Role of platelets in neutrophil extracellular trap (NET) production and tissue injury. Semin Immunol 28:546-554 (2016) doi:10.1016/j.smim.2016.10.013
- de Bont CM et al. NETosis, complement, and coagulation: a triangular relationship. Cell Mol Immunol 16:19-27 (2019) doi:10.1038/s41423-018-0024-0
- Zawrotniak M et al. UVA and UVB radiation induce the formation of neutrophil extracellular traps by human polymorphonuclear cells. J Photochem Photobiol B 196:111511 (2019) doi:10.1016/j.jphotobiol.2019.111511
- Remijsen Q et al. Dying for a cause: NETosis, mechanisms behind an antimicrobial cell death modality. Cell Death Differ 18:581-8 (2011) doi:10.1038/cdd.2011.1
- Zawrotniak M and Rapala-Kozik M. Neutrophil extracellular traps (NETs) - formation and implications. Acta Biochim Pol 60:277-84 (2013)
- Rosales C. Fcgamma Receptor Heterogeneity in Leukocyte Functional Responses. Front Immunol 8:280 (2017) doi:10.3389/fimmu.2017.00280
- Vorobjeva NV and Pinegin BV. Neutrophil extracellular traps: mechanisms of formation and role in health and disease. Biochemistry (Mosc) 79:1286-96 (2014) doi:10.1134/S0006297914120025
- Delgado-Rizo V et al. Neutrophil Extracellular Traps and Its Implications in Inflammation: An Overview. Front Immunol 8:81 (2017) doi:10.3389/fimmu.2017.00081
- Fonseca Z et al. Entamoeba histolytica Induce Signaling via Raf/MEK/ERK for Neutrophil Extracellular Trap (NET) Formation. Front Cell Infect Microbiol 8:226 (2018) doi:10.3389/fcimb.2018.00226
- Agraz-Cibrian JM et al. Understanding the molecular mechanisms of NETs and their role in antiviral innate immunity. Virus Res 228:124-133 (2017) doi:10.1016/j.virusres.2016.11.033
- Schonrich G and Raftery MJ. Neutrophil Extracellular Traps Go Viral. Front Immunol 7:366 (2016) doi:10.3389/fimmu.2016.00366
- Saitoh T et al. Neutrophil extracellular traps mediate a host defense response to human immunodeficiency virus-1. Cell Host Microbe 12:109-16 (2012) doi:10.1016/j.chom.2012.05.015
- Kumar S et al. Neutrophil Extracellular Traps: Formation and Involvement in Disease Progression. Iran J Allergy Asthma Immunol 17:208-220 (2018)
